Pathway: Cornified envelope formation - Kwoniella dejecticola
KEGG pathway kdj04382
Organism: Kwoniella dejecticola (Eukaryotes > Fungi > Basidiomycetes > Tremellomycetes)
The steps and any description are KEGG's general ones. This genome's genes are matched to them by orthology.
Class: Organismal Systems > Development and regeneration

[Genes]
  I303_102967 (28966685): (RefSeq) uncharacterized protein [K00654; EC 2.3.1.50]
  I303_108049 (28971739): (RefSeq) uncharacterized protein [K00654; EC 2.3.1.50]
  I303_102509 (28966222): (RefSeq) uncharacterized protein [K00720; EC 2.4.1.80]
  I303_101330 (28965038): serine/threonine-protein phosphatase 2A regulatory subunit A [K03456]
  I303_106769 (28972288): serine/threonine-protein phosphatase 2A regulatory subunit B [K04354]
  I303_105896 (28969617): (RefSeq) serine\/threonine-protein phosphatase PP2A catalytic subunit [K04382; EC 3.1.3.16]
  I303_106296 (28970015): (RefSeq) uncharacterized protein [K04708; EC 1.1.1.102]
  I303_102811 (28966524): serine/threonine-protein phosphatase 2A regulatory subunit B' [K11584]
